KBase model GCF_000146065.2, a genome-scale metabolic model of Candidatus Cloacimonas acidaminivorans str. Evry: subsystems with one or two reactions
The model file names no subsystems; reactions are grouped by the subsystem or pathway that their identifiers have in BiGG, VMH, KEGG or MetaCyc, so a group may be only a fragment of its pathway.

Methane metabolism
- ATP + D-fructose-6-phosphate ⇌ ADP + H+ + D-fructose-1,6-bisphosphate in the cytosol. ATP:D-fructose-6-phosphate 1-phosphotransferase (EC 2.7.1.11), encoded by CLOAM_RS02975.
- D-fructose-1,6-bisphosphate ⇌ Glycerone-phosphate + Glyceraldehyde3-phosphate in the cytosol. D-fructose-1,6-bisphosphate D-glyceraldehyde-3-phosphate-lyase (glycerone-phosphate-forming) (EC 4.1.2.13), encoded by CLOAM_RS08645.

superpathway of (Kdo)2-lipid A biosynthesis
- D-Arabinose5-phosphate ⇌ D-Ribulose5-phosphate in the cytosol. D-arabinose-5-phosphate aldose-ketose-isomerase (EC 5.3.1.13), encoded by CLOAM_RS03525.

Cysteine Metabolism
- H2S2O3 + O-Acetyl-L-serine + trdrd → Acetate + H+ + Sulfite + L-Cysteine + trdox in the cytosol. O3-acetyl-L-serine:thiosulfate 2-amino-2-carboxyethyltransferase (reducing, L-cysteine-forming) (EC 2.5.1.47, 2.5.1.49), encoded by CLOAM_RS04660.

Taurine and hypotaurine metabolism
- ATP + Acetate ⇌ ADP + Acetylphosphate in the cytosol. ATP:acetate phosphotransferase (EC 2.7.2.1, 2.7.2.15), encoded by CLOAM_RS00870.
- Phosphate + Acetyl-CoA ⇌ CoA + Acetylphosphate in the cytosol. acetyl-CoA:phosphate acetyltransferase (EC 2.3.1.8), encoded by CLOAM_RS02925.

Transport, Vacuolar
- H2O [cytosol] → H2O [extracellular space]. H2Ot5, no gene assigned.

Purine and Pyrimidine Biosynthesis
- S-Dihydroorotate + Menaquinone 8 → Orotate + Menaquinol 8 in the cytosol. dihydroorotic acid (menaquinone-8) (EC 1.3.3.1), encoded by CLOAM_RS06190 and CLOAM_RS06185.

Teichoic acid biosynthesis
- Isopentenyldiphosphate + all-trans-Hexaprenyl diphosphate → PPi + H+ + all-trans-Heptaprenyl diphosphate in the cytosol. trans-hexaprenyltranstransferase (EC 2.5.1.-, 2.5.1.30), encoded by CLOAM_RS05850.

superpathway of phospholipid biosynthesis I (bacteria)
- Glycerol-3-phosphate + strcoa → CoA + 1-octadecanoyl-sn-glycerol 3-phosphate in the cytosol. acyl-CoA:sn-glycerol-3-phosphate 1-O-acyltransferase (EC 2.3.1.15), encoded by CLOAM_RS01780 and CLOAM_RS00775 and CLOAM_RS01220.

Carbon fixation in photosynthetic organisms
- Sedoheptulose 1,7-bisphosphate ⇌ Glycerone-phosphate + D-Erythrose4-phosphate in the cytosol. Sedoheptulose 1,7-bisphosphate D-glyceraldehyde-3-phosphate-lyase (EC 4.1.2.-, 4.1.2.13), encoded by CLOAM_RS08645.
- D-fructose-6-phosphate + Glyceraldehyde3-phosphate ⇌ D-Xylulose5-phosphate + D-Erythrose4-phosphate in the cytosol. D-Fructose 6-phosphate:D-glyceraldehyde-3-phosphate glycolaldehyde transferase (EC 2.2.1.1), encoded by CLOAM_RS05960.

Peptidoglycan Metabolism
- ATP + NH3 + Undecaprenyl-diphospho-N-acetylmuramoyl-(N-acetylglucosamine)-L-alanyl-D-glutamyl-L-lysyl-D-alanyl-D-alanine → ADP + Phosphate + H+ + Undecaprenyl-diphospho-N-acetylmuramoyl-(N-acetylglucosamine)-L-alanyl-D-glutaminyl-L-lysyl-D-alanyl-D-alanine in the cytosol. Undecaprenyl-diphospho-N-acetylmuramoyl-(N-acetylglucosamine)- (EC 6.3.1.2), encoded by CLOAM_RS02990.

Inositol phosphate metabolism
- Inositol 1-phosphate ⇌ D-glucose-6-phosphate in the cytosol. myo-Inositol-1-phosphate synthase, encoded by CLOAM_RS02020.

Aminobenzoate degradation
- H2O + Benzamide → NH3 + Benzoate in the cytosol. Acylamide aminohydrolase (EC 3.5.1.4), encoded by CLOAM_RS04590.

Pentose and glucuronate interconversions
- UTP + Glucose-1-phosphate ⇌ PPi + UDP-glucose in the cytosol. UTP:alpha-D-glucose-1-phosphate uridylyltransferase (EC 2.7.7.9), encoded by CLOAM_RS05200.

Galactose metabolism
- ATP + D-Tagatose 6-phosphate ⇌ ADP + H+ + D-Tagatose 1,6-biphosphate in the cytosol. ATP:D-tagatose-6-phosphate 1-phosphotransferase (EC 2.7.1.11, 2.7.1.144, 2.7.1.56), encoded by CLOAM_RS02975.
- UDP-glucose ⇌ UDP-galactose in the cytosol. UDPglucose 4-epimerase (EC 5.1.3.2), encoded by CLOAM_RS07340 and CLOAM_RS03120 and CLOAM_RS06940 and CLOAM_RS03285 and CLOAM_RS05980.

Lipoic acid metabolism
- ATP + Lipoate ⇌ PPi + Lipoyl-AMP in the cytosol. ATP:lipoate adenylyltransferase (EC 2.7.7.63), encoded by CLOAM_RS00290.

superpathway of chorismate metabolism
- H2O + GTP → Formate + H+ + 7,8-Dihydroneopterin 3'-triphosphate in the cytosol. GTP 7,8-8,9-dihydrolase (EC 3.5.4.16), encoded by CLOAM_RS04335.
- 1-4-Dihydroxy-2-naphthoate + Farnesylfarnesylgeraniol → CO2 + PPi + 2-Demethylmenaquinol 8 in the cytosol. 1,4-dihydroxy-2-naphthoate octaprenyltransferase (EC 2.5.1.74), no gene assigned.

Oxidoreduction of electron transfer metabolites
- NADH [cytosol] + 4.5 H+ [cytosol] + Ubiquinone-8 [cytosol] ⇌ NAD [cytosol] + 3.5 H+ [extracellular space] + Ubiquinol-8 [cytosol]. NADH dehydrogenase (ubiquinone-8 & 3.5 protons) (EC 1.6.5.3), encoded by CLOAM_RS05580 and CLOAM_RS05585.

rubber biosynthesis
- Isopentenyldiphosphate + Farnesyldiphosphate → PPi + H+ + trans,trans,cis-Geranylgeranyl diphosphate in the cytosol. Farnesyl diphosphate:Isopentenyl diphosphate farnesyl cistransferase (EC 2.5.1.-), encoded by CLOAM_RS07380.

Lipid A-core biosynthesis (E. coli K-12)
- 3 H+ + kdo2-lipid a + ADP-L-glycero-D-manno-heptose → ADP + heptosyl-kdo2-lipidA in the cytosol. heptosyltransferase I (LPS core synthesis) (EC 2.4.-.-), no gene assigned.
- ADP-L-glycero-D-manno-heptose + heptosyl-kdo2-lipidA ⇌ ADP + heptosyl-heptosyl-kdo2-lipidA in the cytosol. heptosyltransferase II (LPS core synthesis) (EC 2.-.-.-), encoded by CLOAM_RS01995 and CLOAM_RS07975 and CLOAM_RS07355.

Glutathione metabolism
- H2O + Cys-Gly ⇌ Glycine + L-Cysteine in the cytosol. L-cysteinylglycine dipeptidase (EC 3.4.11.1, 3.4.11.2, 3.4.11.23), encoded by CLOAM_RS05290 or CLOAM_RS00635.
- L-Glutamate + Cys-Gly → H2O + GSH in the cytosol. glutathione gamma-glutamylaminopeptidase (EC 2.3.2.2, 3.4.19.13), no gene assigned.

D-Alanine metabolism
- L-Alanine ⇌ D-Alanine in the cytosol. alanine racemase (EC 5.1.1.1), encoded by CLOAM_RS04185.
- ATP + 2 D-Alanine → ADP + Phosphate + H+ + Ala-Ala in the cytosol. D-AlanineD-Alanine ligase (ADP-forming) (EC 6.3.2.4), no gene assigned.

Citrate cycle (TCA cycle)
- L-Malate ⇌ H2O + Fumarate in the cytosol. (S)-malate hydro-lyase (fumarate-forming) (EC 4.2.1.2), encoded by CLOAM_RS00120 and CLOAM_RS00115.

Synthesis and degradation of ketone bodies
- Succinyl-CoA + Acetoacetate ⇌ Succinate + Acetoacetyl-CoA in the cytosol. succinyl-CoA:acetoacetate CoA-transferase (EC 2.8.3.5), encoded by CLOAM_RS00215 and CLOAM_RS00220.
- Acetyl-CoA + Acetoacetate → HMG-CoA in the cytosol. (S)-3-hydroxy-3-methylglutaryl-CoA acetoacetate-lyase (acetyl-CoA-forming) (EC 4.1.3.4), no gene assigned.

ophiobolin F biosynthesis
- Isopentenyldiphosphate + Geranylgeranyl diphosphate → PPi + H+ + pendp in the cytosol. geranylgeranyl-diphosphate:isopentenyl-diphosphate transtransferase (EC 2.5.1.81), encoded by CLOAM_RS05850.

enterobacterial common antigen biosynthesis
- UDP-N-acetylglucosamine + Undecaprenylphosphate ⇌ UMP + Undecaprenyl diphospho N-acetyl-glucosamine in the cytosol. UDP-N-acetyl-D-glucosamine:undecaprenyl-phosphate N-acetyl-D-glucosamine phosphotransferase (EC 2.7.8.33), encoded by CLOAM_RS02640 and CLOAM_RS03025.

Quinone Biosynthesis
- Isopentenyldiphosphate + pendp → PPi + H+ + all-trans-Hexaprenyl diphosphate in the cytosol. PPTT (EC 2.5.1.-, 2.5.1.33), encoded by CLOAM_RS05850.

Transport, extracellular
- Phosphate [extracellular space] + 3 Na+ [extracellular space] ⇌ Phosphate [cytosol] + 3 Na+ [cytosol]. phosphate transport in/out via three Na+ symporter (EC 2.A.58.-.-), encoded by CLOAM_RS03520.

beta-Alanine metabolism
- L-Aspartate + H+ → CO2 + beta-Alanine in the cytosol. L-aspartate 1-carboxy-lyase (beta-alanine-forming) (EC 4.1.1.11, 4.1.1.15), encoded by CLOAM_RS05115.
- ATP + beta-Alanine + Pantoate → PPi + AMP + 2 H+ + PAN in the cytosol. (R)-Pantoate:beta-alanine ligase (AMP-forming) (EC 6.3.2.1), encoded by CLOAM_RS05120.

long-chain fatty acid activation
- ATP + CoA + ocdca → PPi + AMP + H+ + strcoa in the cytosol. acyl-coenzyme A ligase (EC 6.2.1.3), encoded by CLOAM_RS03235.
- ATP + CoA + Myristic acid → PPi + AMP + H+ + Myristoyl-CoA in the cytosol. acyl-coenzyme A ligase (EC 6.2.1.3), encoded by CLOAM_RS03235.

Central Metabolism
- CO2 + H+ + Succinyl-CoA + Reducedferredoxin ⇌ CoA + 2-Oxoglutarate + Oxidizedferredoxin in the cytosol. 2-oxoglutarate synthase (rev) (EC 1.2.7.3), encoded by (CLOAM_RS01420 and CLOAM_RS04755) or (CLOAM_RS01410 and CLOAM_RS04765) or (CLOAM_RS01415 and CLOAM_RS04760) or CLOAM_RS04750.

Glycerolipid metabolism
- NAD + Glycerol ⇌ NADH + H+ + D-Glyceraldehyde in the cytosol. Glycerol:NAD+ oxidoreductase (EC 1.1.1.-, 1.1.1.1, 1.1.1.21), encoded by CLOAM_RS07060.

Channel-type facilitator
- H+ [extracellular space] + K+ [cytosol] ⇌ H+ [cytosol] + K+ [extracellular space]. potassium transport out via proton antiport (EC 2.A.37.-.-), encoded by CLOAM_RS06885 or CLOAM_RS06880.

Styrene degradation
- H2O + Acrylamide → NH3 + Acrylate in the cytosol. AMID5 (EC 3.5.1.4), encoded by CLOAM_RS04590.
- H2O + NAD + Homogentisate → NADH + O2 + H+ + 2-Hydroxyphenylacetate in the cytosol. rxn03750 (EC 1.14.13.-), no gene assigned.

Nucleotide Metabolism
- AMP + Triphosphate ⇌ ADP + PPi in the cytosol. adenylate kinase (Inorganic triphosphate), encoded by CLOAM_RS06890.

superpathway of histidine, purine, and pyrimidine biosynthesis
- S-Dihydroorotate + Ubiquinone-8 → Orotate + Ubiquinol-8 in the cytosol. (S)-dihydroorotate:quinone oxidoreductase (EC 1.3.3.1, 1.3.5.2), encoded by CLOAM_RS06190 and CLOAM_RS06185.

Biotin metabolism
- L-Alanine + H+ + Pimeloyl-CoA → CoA + CO2 + 8-Amino-7-oxononanoate in the cytosol. 6-Carboxyhexanoyl-CoA:L-alanine C-carboxyhexanoyltransferase (decarboxylating) (EC 2.3.1.47), encoded by CLOAM_RS05500.

Transport, Outer Membrane Porin
- K+ [extracellular space] ⇌ K+ [cytosol]. Potassium uptake (EC 1.A.1.-.-), encoded by CLOAM_RS05730.

sedoheptulose bisphosphate bypass
- ATP + Sedoheptulose7-phosphate ⇌ ADP + H+ + Sedoheptulose 1,7-bisphosphate in the cytosol. ATP:Sedoheptulose 7-phosphate 1-phosphotransferase (EC 2.7.1.11), encoded by CLOAM_RS02975.

Fatty acid activation
- ATP + CoA + octadecenoate ⇌ PPi + AMP + Octadecenoyl-CoA in the cytosol. fatty-acid--CoA ligase (octadecenoate), encoded by CLOAM_RS03235.

Alternate Carbon Metabolism
- Maltose + Maltohexaose ⇌ D-Glucose + Maltoheptaose in the cytosol. Amylomaltase (maltohexaose) (EC 2.4.1.25), encoded by CLOAM_RS04935.

NAD de novo biosynthesis II (from tryptophan)
- L-Alanine + H+ + 3-Hydroxyanthranilate → H2O + 3-Hydroxykynurenine in the cytosol. Kynureninase (EC 3.7.1.3), no gene assigned.
- H2O + NADP + 3-Hydroxykynurenine → NADPH + O2 + H+ + L-Kynurenine in the cytosol. Kynurenine 3-monooxygenase (EC 1.14.13.9), no gene assigned.

hydrogen oxidation II (aerobic, NAD)
- NADH + H+ → NAD + H2 in the cytosol. Hydrogen:NAD+ oxidoreductase (EC 1.12.1.2, 1.12.1.5), no gene assigned.

Biosynthesis of siderophore group nonribosomal peptides
- Pyruvate + SALC → Isochorismate in the cytosol. isochorismate pyruvate-lyase (salicylate-forming) (EC 4.2.99.21), no gene assigned.

Threonine and Lysine Metabolism
- NADPH + NH3 + 2 H+ + tetrahydrodipicolinate → NADP + meso-2,6-Diaminopimelate in the cytosol. diaminopimelate dehydrogenase, no gene assigned.

Fatty acid synthesis
- 7 H2O + 15 NADP + 9 CoA + 8 CO2 + octadecenoate → 15 NADPH + Acetyl-CoA + 22 H+ + 8 Malonyl-CoA in the cytosol. b-ketoacyl synthetase (n-C18:1), no gene assigned.

Toluene degradation
- H2O + NADP + p-Hydroxybenzaldehyde → NADPH + 2 H+ + 4-Hydroxybenzoate in the cytosol. 4-Hydroxybenzaldehyde:NADP+ oxidoreductase (EC 1.2.1.7), no gene assigned.

Sulfur metabolism
- NH3 + H+ + 2-Oxobutyrate + H2S → H2O + Homocysteine in the cytosol. L-homocysteine hydrogen-sulfide-lyase (deaminating; 2-oxobutanoate-forming) (EC 4.4.1.2), no gene assigned.
- Sulfate + 3 H+ + 2 Cytochrome c2+ → H2O + Sulfite + 2 Cytochrome c3+ in the cytosol. Sulfite:ferricytochrome-c oxidoreductase (EC 1.8.2.1), no gene assigned.

L-lysine biosynthesis I
- Pyruvate + L-Aspartate4-semialdehyde → 2 H2O + H+ + Dihydrodipicolinate in the cytosol. L-Aspartate-4-semialdehyde hydro-lyase (adding pyruvate and cyclizing) (EC 4.2.1.52), no gene assigned.

superpathway of branched chain amino acid biosynthesis
- NADPH + H+ + 2-Aceto-2-hydroxybutanoate → NADP + 2,3-Dihydroxy-3-methylvalerate in the cytosol. ketol-acid reductoisomerase (2-Acetolactate) (EC 1.1.1.86), no gene assigned.

Naphthalene degradation
- H2O + NADP + Gentisate → NADPH + O2 + H+ + SALC in the cytosol. salicylate,NADPH:oxygen oxidoreductase (5-hydroxylating) (EC 1.14.13.-), no gene assigned.

UTP and CTP dephosphorylation II
- 2 Phosphate + 3 H+ + UMP → 2 H2O + UTP in the cytosol. ATP diphosphohydrolase (phosphate-forming) (EC 3.6.1.5), no gene assigned.

Fatty Acid Metabolism
- 2 H2O + NADP + Octadecenoyl-CoA → NADPH + O2 + 2 H+ + strcoa in the cytosol. stearoyl-CoA desaturase (n-C18:0CoA -> n-C18:1CoA), no gene assigned.

L-leucine degradation I
- NADH + CO2 + Isovaleryl-CoA → NAD + CoA + 4MOP in the cytosol. 4-methyl-2-oxopentanoate:NAD+ oxidoreductase (CoA-mehtylpropanoylating) (EC 1.2.1.25), no gene assigned.

Valine, leucine, and isoleucine metabolism
- NADH + H+ + Dimethylacryloyl-CoA → NAD + Isovaleryl-CoA in the cytosol. acyl-CoA dehydrogenase (isovaleryl-CoA) (EC 1.3.99.10), no gene assigned.

mixed acid fermentation
- Formate + H+ → CO2 + H2 in the cytosol. Formate-hydrogen lyase, no gene assigned.

Citric Acid Cycle
- Fumarate + 2-Demethylmenaquinol 8 → Succinate + 2-Demethylmenaquinone 8 in the cytosol. fumarate reductase (EC 1.3.99.1), no gene assigned.

Membrane Metabolism
- Pyruvate + SALC → Chorismate in the cytosol. salicylate synthase, no gene assigned.